L484_020803 targets
Morus notabilis, PlantRegMap

Method: promoter scan with the factor's binding motif, no further support

Genes with the motif in their promoter (315):
G-type, L484_000059, L484_000117, L484_000238, L484_000309, L484_000432, L484_000479, L484_000535, L484_000571, L484_000591, L484_000696, L484_000750, L484_000756, L484_001136, L484_001240, L484_001270, L484_001401, L484_001438, L484_001689, L484_001747, L484_001863, L484_001887, L484_002007, L484_002092, L484_002140,
L484_002253, L484_002256, L484_002413, L484_002436, L484_002477, L484_002710, L484_002804, L484_002818, L484_002879, L484_002913, L484_002939, L484_002942, L484_003140, L484_003157, L484_003427, L484_003571, L484_003572, L484_003575, L484_003667, L484_003836, L484_003859, L484_003917, L484_004078, L484_004083, L484_004148,
L484_004236, L484_004400, L484_004448, L484_004676, L484_004678, L484_004878, L484_004940, L484_005024, L484_005045, L484_005364, L484_005472, L484_005579, L484_005618, L484_005701, L484_005723, L484_005734, L484_005874, L484_005957, L484_006235, L484_006237, L484_006599, L484_006617, L484_006741, L484_006812, L484_006817,
L484_006823, L484_006845, L484_006873, L484_007184, L484_007198, L484_007243, L484_007315, L484_007462, L484_007479, L484_007480, L484_007494, L484_007501, L484_007522, L484_007609, L484_007613, L484_007868, L484_008147, L484_008295, L484_008380, L484_008401, L484_008403, L484_008593, L484_008601, L484_008790, L484_008842,
L484_008985, L484_009032, L484_009114, L484_009191, L484_009259, L484_009325, L484_009345, L484_009555, L484_009622, L484_009784, L484_009877, L484_009909, L484_009998, L484_010000, L484_010035, L484_010102, L484_010111, L484_010180, L484_010371, L484_010459, L484_010487, L484_010558, L484_010563, L484_010577, L484_011007,
L484_011223, L484_011307, L484_011308, L484_011357, L484_011381, L484_011440, L484_011779, L484_011796, L484_011802, L484_011813, L484_011817, L484_011904, L484_011930, L484_012024, L484_012030, L484_012093, L484_012155, L484_012215, L484_012408, L484_012582, L484_012596, L484_012718, L484_012802, L484_012971, L484_013098,
L484_013128, L484_013246, L484_013325, L484_013328, L484_013482, L484_013513, L484_013586, L484_013719, L484_014336, L484_014490, L484_014541, L484_014569, L484_014743, L484_014760, L484_014763, L484_014863, L484_014965, L484_014997, L484_015061, L484_015380, L484_015404, L484_015413, L484_015498, L484_015635, L484_015739,
L484_015761, L484_016017, L484_016218, L484_016353, L484_016357, L484_016579, L484_016735, L484_016744, L484_016783, L484_016796, L484_016813, L484_016889, L484_016941, L484_016965, L484_016988, L484_016996, L484_017020, L484_017059, L484_017259, L484_017288, L484_017304, L484_017342, L484_017366, L484_017941, L484_018115,
L484_018224, L484_018228, L484_018239, L484_018427, L484_018493, L484_018684, L484_018747, L484_018748, L484_018780, L484_018927, L484_018950, L484_018967, L484_018969, L484_019145, L484_019147, L484_019282, L484_019581, L484_019755, L484_019756, L484_019877, L484_019878, L484_020107, L484_020213, L484_020302, L484_020325,
L484_020490, L484_020509, L484_020715, L484_020747, L484_020823, L484_020980, L484_021061, L484_021062, L484_021065, L484_021205, L484_021520, L484_021631, L484_021659, L484_021744, L484_021756, L484_021825, L484_021840, L484_022087, L484_022155, L484_022243, L484_022314, L484_022347, L484_022395, L484_022521, L484_022636,
L484_022684, L484_023236, L484_023381, L484_023415, L484_023547, L484_023664, L484_023724, L484_023841, L484_023842, L484_023885, L484_023904, L484_023930, L484_024018, L484_024027, L484_024038, L484_024044, L484_024104, L484_024208, L484_024225, L484_024351, L484_024528, L484_024595, L484_024624, L484_024683, L484_024788,
L484_024837, L484_024987, L484_025029, L484_025093, L484_025168, L484_025182, L484_025201, L484_025243, L484_025302, L484_025351, L484_025510, L484_025511, L484_025636, L484_025667, L484_025695, L484_025696, L484_025787, L484_025842, L484_025844, L484_025851, L484_026048, L484_026134, L484_026216, L484_026257, L484_026326,
L484_026370, L484_026514, L484_026694, L484_026847, L484_027069, L484_027129, L484_027297, L484_027338, L484_027607, L484_027635, L484_027794, L484_027988, L484_028032, Putative, TMV
